Pathway: Sulfur relay system - Phyllopteryx taeniolatus (common seadragon)
KEGG pathway ptao04122
Organism: Phyllopteryx taeniolatus (common seadragon) (Eukaryotes > Animals > Fishes > other Teleostei)
Genes are placed on KEGG's reference pathway by orthology. The organism may not use every step.
Class: Genetic Information Processing > Folding, sorting and degradation

## Interactions and regulation (reference wiring, genes placed by orthology)
* Key: -> activation, -| inhibition, => induced expression, =| repressed expression, --- binding, -+- dissociation, ..> indirect effect, -/- lost interaction, ... state change.
* nfs1 -> mpst/133466013 [TST]/133476682 [TST]
* mpst/133466013 [TST]/133476682 [TST] -> mocs3
* ctu1 -> ctu2
* nfs1 -> mocs3
* urm1 -> mocs3
* 133465026 [MOCS2B] --- mocs3

## Genes
* 133466013: 3-mercaptopyruvate sulfurtransferase-like [K01011; EC 2.8.1.1, 2.8.1.2]
* mpst (133466014): 3-mercaptopyruvate sulfurtransferase [K01011; EC 2.8.1.1, 2.8.1.2]
* 133476682: 3-mercaptopyruvate sulfurtransferase-like [K01011; EC 2.8.1.1, 2.8.1.2]
* 133465026: molybdopterin synthase catalytic subunit isoform X1 [K03635; EC 2.8.1.12]
* nfs1 (133483022): cysteine desulfurase, mitochondrial [K04487; EC 2.8.1.7]
* mocs3 (133487547): adenylyltransferase and sulfurtransferase MOCS3 isoform X1 [K11996; EC 2.7.7.80, 2.8.1.11]
* urm1 (133490388): ubiquitin-related modifier 1 [K12161]
* ctu1 (133474648): cytoplasmic tRNA 2-thiolation protein 1 [K14168; EC 2.7.7.-]
* ctu2 (133486037): cytoplasmic tRNA 2-thiolation protein 2 [K14169]
